A KEGG organism pathway
Organism: Sphingomonas changnyeongensis (Prokaryotes > Bacteria > Alphaproteobacteria > Sphingomonas)
Derived from the reference map by orthology, which does not show that the pathway is active here.

Genes
  GVO57_01625: flagellar hook-basal body complex protein FliE [K02408]
  fliE (GVO57_04110): flagellar hook-basal body complex protein FliE [K02408]
  fliF (GVO57_01565): flagellar M-ring protein FliF [K02409]
  fliF (GVO57_04115): flagellar M-ring protein FliF [K02409]
  GVO57_01575: flagellar motor switch protein FliG [K02410]
  fliG (GVO57_04120): flagellar motor switch protein FliG [K02410]
  GVO57_04125: flagellar biosynthesis protein FliH [K02411]
  fliI (GVO57_01445): flagellar protein export ATPase FliI [K02412; EC 7.4.2.8]
  GVO57_04130: FliI/YscN family ATPase [K02412; EC 7.4.2.8]
  GVO57_01545: hypothetical protein [K02414]
  GVO57_04140: hypothetical protein [K02414]
  GVO57_01505: flagellar basal body protein FliL [K02415]
  GVO57_04145: flagellar basal body protein FliL [K02415]
  GVO57_04150: flagellar motor switch protein FliM [K02416]
  fliN (GVO57_01560): flagellar motor switch protein FliN [K02417]
  fliN (GVO57_04155): flagellar motor switch protein FliN [K02417]
  GVO57_01640: hypothetical protein [K02418]
  GVO57_04160: flagellar biogenesis protein [K02418]
  fliP (GVO57_01645): flagellar type III secretion system pore protein FliP [K02419]
  fliP (GVO57_04165): flagellar type III secretion system pore protein FliP [K02419]
  GVO57_01620: flagellar biosynthetic protein FliQ [K02420]
  fliQ (GVO57_04170): flagellar biosynthesis protein FliQ [K02420]
  fliR (GVO57_01615): flagellar biosynthetic protein FliR [K02421]
  flhA (GVO57_01550): flagellar biosynthesis protein FlhA [K02400]
  flhB (GVO57_01610): flagellar biosynthesis protein FlhB [K02401]
  flgA (GVO57_01520): flagellar basal body P-ring formation protein FlgA [K02386]
  GVO57_04070: hypothetical protein [K02386]
  GVO57_01585: flagellar biosynthesis protein FlgB [K02387]
  flgC (GVO57_01630): flagellar basal body rod protein FlgC [K02388]
  flgC (GVO57_04050): flagellar basal body rod protein FlgC [K02388]
  GVO57_01540: flagellar hook assembly protein FlgD [K02389]
  GVO57_04045: flagellar hook assembly protein FlgD [K02389]
  GVO57_01455: flagellar hook-basal body complex protein [K02390]
  flgF (GVO57_01510): flagellar basal-body rod protein FlgF [K02391]
  flgG (GVO57_01515): flagellar basal-body rod protein FlgG [K02392]
  flgG (GVO57_04030): flagellar basal-body rod protein FlgG [K02392]
  flgH (GVO57_01525): flagellar basal body L-ring protein FlgH [K02393]
  GVO57_04025: flagellar biosynthesis protein FlgH [K02393]
  flgI (GVO57_01600): flagellar basal body P-ring protein FlgI [K02394]
  flgI (GVO57_04020): flagellar basal body P-ring protein FlgI [K02394]
  GVO57_01595: flagellar biosynthesis protein FlgJ [K02395]
  GVO57_04010: flagellar hook-associated protein FlgK [K02396]
  GVO57_01465: flagellin [K02397]
  flgL (GVO57_04000): flagellar hook-associated protein 3 [K02397]
  GVO57_04100: flagellin FliC [K02406]
  GVO57_11840: flagellin [K02406]
  fliD (GVO57_04185): flagellar filament capping protein FliD [K02407]
  fliS (GVO57_04190): flagellar export chaperone FliS [K02422]
  motA (GVO57_01710): flagellar motor stator protein MotA [K02556]
  motA (GVO57_03990): flagellar motor stator protein MotA [K02556]
  GVO57_01660: OmpA family protein [K02557]
  GVO57_03985: OmpA family protein [K02557]
  flgM (GVO57_04075): flagellar biosynthesis anti-sigma factor FlgM [K02398]
  rpoD (GVO57_09555): RNA polymerase sigma factor RpoD [K03086]
  rpoN (GVO57_02880): RNA polymerase factor sigma-54 [K03092]
  GVO57_04105: AAA domain-containing protein [K10943]
  GVO57_04095: FliA/WhiG family RNA polymerase sigma factor [K02405]

The pathway described above: Flagellar assembly - Sphingomonas changnyeongensis
KEGG pathway schy02040
Class: Cellular Processes > Cell motility
